Butanoate metabolism in Pedobacter heparinus DSM 2366
Subsystem of EMBL GEMs Pedobacter heparinus DSM 2366, a genome-scale metabolic model of Pedobacter heparinus DSM 2366. It holds 3 reactions and 3 genes.
The model file names no subsystems; reactions are grouped by the subsystem or pathway that their identifiers have in BiGG, VMH, KEGG or MetaCyc, so a group may be only a fragment of its pathway.

- NAD+ + R Acetoin → H+ + NADH + Diacetyl in the cytosol. Acetoin dehydrogenase (EC 1.1.1.303), encoded by WP_015807944.1.
- NADP+ + R Acetoin → H+ + NADPH + Diacetyl in the cytosol. Acetoin dehydrogenase, encoded by WP_015807944.1.
- CO2 + H2O ⇌ H+ + Bicarbonate in the cytosol. HCO3 equilibration reaction (EC 4.2.1.1), encoded by WP_012780810.1 or WP_012780811.1 (can also be spontaneous).